Glycolysis in Modestobacter roseus

Class: Carbohydrate degradation. Proteins placed by automatic annotation (unreviewed entries).

Sub-pathway: D-glyceraldehyde 3-phosphate and glycerone phosphate from D-glucose
Step 2 of 4: glucose-6-phosphate isomerase (EC 5.3.1.9). Genes: pgi (JD78_02323, A0A562IRY4)
  alpha-D-glucose 6-phosphate = beta-D-fructose 6-phosphate [RHEA:11816]
Step 3 of 4: 6-phosphofructokinase (EC 2.7.1.11). Genes: pfkA (JD78_03556, A0A562IVY0)
  beta-D-fructose 6-phosphate + ATP = beta-D-fructose 1,6-bisphosphate + ADP + H(+) [RHEA:16109]
Step 4 of 4: fructose-bisphosphate aldolase (EC 4.1.2.13). Genes: JD78_03145 (A0A562IUA6)
  beta-D-fructose 1,6-bisphosphate = D-glyceraldehyde 3-phosphate + dihydroxyacetone phosphate [RHEA:14729]

Sub-pathway: D-glyceraldehyde 3-phosphate from glycerone phosphate
Step 1 of 1: triose-phosphate isomerase (EC 5.3.1.1). Genes: tpiA (JD78_01943, A0A562IRD8)
  D-glyceraldehyde 3-phosphate = dihydroxyacetone phosphate [RHEA:18585]

Sub-pathway: pyruvate from D-glyceraldehyde 3-phosphate
Step 2 of 5: phosphoglycerate kinase (EC 2.7.2.3). Genes: pgk (JD78_01944, A0A562IQY7)
  (2R)-3-phosphoglycerate + ATP = (2R)-3-phospho-glyceroyl phosphate + ADP [RHEA:14801]
Step 3 of 5: phosphoglycerate mutase (2,3-diphosphoglycerate-dependent) (EC 5.4.2.11); phosphoglycerate mutase (2,3-diphosphoglycerate-independent) (EC 5.4.2.12). Genes: gpmA (JD78_03001, A0A562IU44)
  (2R)-2-phosphoglycerate = (2R)-3-phosphoglycerate [RHEA:15901]
Step 4 of 5: phosphopyruvate hydratase (EC 4.2.1.11). Genes: eno (JD78_00050, A0A562ILI2)
  (2R)-2-phosphoglycerate = phosphoenolpyruvate + H2O [RHEA:10164]
Step 5 of 5: pyruvate kinase (EC 2.7.1.40). Genes: JD78_00947 (A0A562INK9)
  pyruvate + ATP = phosphoenolpyruvate + ADP + H(+) [RHEA:18157]
